Pathway: Other types of O-glycan biosynthesis - Crystallibacter crystallopoietes
KEGG pathway acry00514
Organism: Crystallibacter crystallopoietes (Prokaryotes > Bacteria > Actinomycetota > Crystallibacter)
Genes are placed on KEGG's reference pathway by orthology. The organism may not use every step.
Class: Metabolism > Glycan biosynthesis and metabolism

O-linked glycosylation is the attachment of monosaccharides to the hydroxyl groups of amino acids, mostly serine and threonine, and is found in eukaryotes, archaea and bacteria. O-glycans exhibit diverse types of modifications where the innermost monosaccharide is N-acetylgalactosamine (map00512), mannose in mammals (map00515), and others (this map) including N-acetylglucosamine, fucose, glucose, galactose, mannose in yeast and arabinose in plants.

## Reactions
  Dolichyl phosphate D-mannose + [Protein]-L-serine <=> Dolichyl phosphate + G13027 (R07620, EC 2.4.1.109). Catalysed by dolichyl-phosphate-mannose-protein mannosyltransferase: AC20117_14080.
